One subsystem of EMBL GEMs Oceanisphaera psychrotolerans LAM WHM ZC, a genome-scale metabolic model of Oceanisphaera psychrotolerans LAM WHM ZC: 9 reactions and 12 genes.
The model file names no subsystems; reactions are grouped by the subsystem or pathway that their identifiers have in BiGG, VMH, KEGG or MetaCyc, so a group may be only a fragment of its pathway.

1. Alanine racemase, EC 5.1.1.1
   L-Alanine ⇌ D-Alanine  (cytosol)
   Genes: WP_071472068.1 or WP_071472890.1

2. D-Amino acid dehydrogenase, EC 1.4.99.1
   D-Alanine + FAD + H2O → FADH2 + Ammonium + Pyruvate  (cytosol)
   Genes: WP_071471370.1

3. L-alanine transaminase, EC 2.6.1.2
   2-Oxoglutarate + L-Alanine ⇌ L-Glutamate + Pyruvate  (cytosol)
   Genes: WP_071471238.1 or WP_071472228.1

4. Aspartate transaminase, EC 2.6.1.1
   2-Oxoglutarate + L-Aspartate ⇌ L-Glutamate + Oxaloacetate  (cytosol)
   Genes: WP_071471950.1 or WP_071473039.1 or WP_071473692.1

5. L-asparaginase, EC 3.5.1.38
   L-Asparagine + H2O → L-Aspartate + Ammonium  (periplasm)
   Genes: WP_071471845.1

6. L-asparaginase, EC 3.5.1.38
   L-Asparagine + H2O → L-Aspartate + Ammonium  (cytosol)
   Genes: WP_071471845.1

7. Asparagine synthase (glutamine-hydrolysing), EC 6.3.5.4
   L-Aspartate + ATP + L-Glutamine + H2O → AMP + L-Asparagine + L-Glutamate + H+ + Diphosphate  (cytosol)
   Genes: WP_071472165.1

8. Asparagine synthetase, EC 6.3.1.1
   L-Aspartate + ATP + Ammonium → AMP + L-Asparagine + H+ + Diphosphate  (cytosol)
   Genes: WP_071473053.1

9. L-aspartase, EC 4.3.1.1
   L-Aspartate → Fumarate + Ammonium  (cytosol)
   Genes: WP_071473414.1

Genes: WP_071472068.1, WP_071472890.1, WP_071471238.1, WP_071472228.1, WP_071471845.1, WP_071472165.1, WP_071473053.1, WP_071473414.1, WP_071471950.1, WP_071473039.1, WP_071473692.1, WP_071471370.1

Subsystem: Alanine and Aspartate Metabolism